Tricarboxylic acid cycle in Pollutimonas thiosulfatoxidans

Class: Carbohydrate metabolism. Proteins placed by automatic annotation (unreviewed entries).

Sub-pathway: isocitrate from oxaloacetate
Step 1 of 2: citrate synthase (unknown stereospecificity) (EC 2.3.3.16); citrate (Si)-synthase (EC 2.3.3.1). Genes: gltA (CKA81_08115, A0A410GBZ3)
  oxaloacetate + acetyl-CoA + H2O = citrate + CoA + H(+) [RHEA:16845]
Step 1 of 2: citrate synthase (unknown stereospecificity) (EC 2.3.3.16); citrate (Si)-synthase (EC 2.3.3.1); 2-methylcitrate synthase (EC 2.3.3.5). Genes: CKA81_08160 (A0A410GC00)
  oxaloacetate + acetyl-CoA + H2O = citrate + CoA + H(+) [RHEA:16845]
  propanoyl-CoA + oxaloacetate + H2O = (2S,3S)-2-methylcitrate + CoA + H(+) [RHEA:23780]
Step 2 of 2: aconitate hydratase (EC 4.2.1.3). Genes: acnA (CKA81_15485, A0A410GFS8)
  citrate = D-threo-isocitrate [RHEA:10336]
Step 2 of 2: aconitate hydratase (EC 4.2.1.3); 2-methylisocitrate dehydratase (EC 4.2.1.99). Genes: acnB (CKA81_08185, A0A410GC12)
  citrate = D-threo-isocitrate [RHEA:10336]
  (2S,3R)-3-hydroxybutane-1,2,3-tricarboxylate = 2-methyl-cis-aconitate + H2O [RHEA:17941]

Sub-pathway: succinate from succinyl-CoA (ligase route)
Step 1 of 1: succinate--CoA ligase (ADP-forming) (EC 6.2.1.5); succinate--CoA ligase (GDP-forming) (EC 6.2.1.4). Genes: sucD (CKA81_06550, A0A410GB66), sucC (CKA81_06555, A0A410GB69)
  succinate + ATP + CoA = succinyl-CoA + ADP + phosphate [RHEA:17661]
  GTP + succinate + CoA = succinyl-CoA + GDP + phosphate [RHEA:22120]

Sub-pathway: fumarate from succinate (eukaryal route)
Step 1 of 1: succinate dehydrogenase (EC 1.3.5.1). Genes: CKA81_08130 (A0A410GBX5)
  a quinone + succinate = fumarate + a quinol [RHEA:40523]

Sub-pathway: (S)-malate from fumarate
Step 1 of 1: fumarate hydratase (EC 4.2.1.2). Genes: fumC (CKA81_05640, A0A410GAQ8)
  (S)-malate = fumarate + H2O [RHEA:12460]

Not placed at a step:
Other members. Genes: sdhD (CKA81_08135, A0A410GC01), sdhD (CKA81_16915, A0A410GGC8)
